Propanoate metabolism - Tsukamurella sp. PLM1
KEGG pathway tsd00640
Organism: Tsukamurella sp. PLM1 (Prokaryotes > Bacteria > Actinomycetota > Tsukamurella)
Projected from a reference pathway through KEGG orthologs, so not all of it need apply to this organism.
Class: Metabolism > Carbohydrate metabolism

## Propanoyl-CoA metabolism, propanoyl-CoA => succinyl-CoA (module M00741, partly present)
Step 1: Propanoyl-CoA => (S)-Methylmalonyl-CoA. ATP + Propanoyl-CoA + HCO3- <=> ADP + Orthophosphate + (S)-Methylmalonyl-CoA (R01859, EC 6.4.1.3). Catalysed by propionyl-CoA carboxylase alpha subunit: MTP03_08460; acetyl-CoA/propionyl-CoA/long-chain acyl-CoA carboxylase, biotin carboxylase, biotin carboxyl carrier protein: MTP03_36840; acetyl-CoA/propionyl-CoA carboxylase carboxyl transferase subunit: MTP03_21010; propionyl-CoA/long-chain acyl-CoA carboxylase carboxyl transferase subunit: MTP03_36710; acyl-CoA carboxylase epsilon subunit: MTP03_36720.
Step 2: (S)-Methylmalonyl-CoA <=> (R)-Methylmalonyl-CoA. Reaction R02765. No gene is listed for this step.
Step 3: (R)-Methylmalonyl-CoA <=> Succinyl-CoA (R00833, EC 5.4.99.2). Catalysed by methylmalonyl-CoA mutase: MTP03_23700, MTP03_23730.

## Further reactions
- Propanoyl-CoA <=> Propenoyl-CoA. Propanoyl-CoA + Oxygen <=> Propenoyl-CoA + Hydrogen peroxide (R12356, EC 1.3.3.6). Catalysed by acyl-CoA oxidase: MTP03_05730.
- Propenoyl-CoA <=> 3-Hydroxypropionyl-CoA. 3-Hydroxypropionyl-CoA <=> Propenoyl-CoA + H2O (R03045, EC 4.2.1.17). Catalysed by enoyl-CoA hydratase: paaG_1 (MTP03_34360); 3-hydroxyacyl-CoA dehydrogenase / enoyl-CoA hydratase / 3-hydroxybutyryl-CoA epimerase: fadB_2 (MTP03_47340), fadB_1 (MTP03_02400).
- 3-Oxopropanoate => Acetyl-CoA. 3-Oxopropanoate + CoA + NAD+ <=> Acetyl-CoA + CO2 + NADH + H+ (R00705, EC 1.2.1.18, 1.2.1.27). Catalysed by malonate-semialdehyde dehydrogenase (acetylating) / methylmalonate-semialdehyde dehydrogenase: MTP03_32980, MTP03_36110, mmsA (MTP03_11660).
- 3-Oxopropanoate => Acetyl-CoA. 3-Oxopropanoate + CoA + NADP+ <=> Acetyl-CoA + CO2 + NADPH + H+ (R00706, EC 1.2.1.18). Catalysed by malonate-semialdehyde dehydrogenase (acetylating) / methylmalonate-semialdehyde dehydrogenase: MTP03_32980, MTP03_36110, mmsA.
- 2-Methylcitrate => (Z)-But-2-ene-1,2,3-tricarboxylate. 2-Methylcitrate <=> (Z)-But-2-ene-1,2,3-tricarboxylate + H2O (R04424, EC 4.2.1.79). Catalysed by 2-methylcitrate dehydratase: MTP03_37770.
- (2S,3R)-3-Hydroxybutane-1,2,3-tricarboxylate <=> Succinate. (2S,3R)-3-Hydroxybutane-1,2,3-tricarboxylate <=> Pyruvate + Succinate (R00409, EC 4.1.3.30). Catalysed by methylisocitrate lyase: prpB (MTP03_37790).
- Propanoyl-CoA <=> Propionyladenylate. Propionyladenylate + CoA <=> AMP + Propanoyl-CoA (R00926, EC 6.2.1.1, 6.2.1.17). Catalysed by acetyl-CoA synthetase: acsA (MTP03_43950), acs_1 (MTP03_06880), acs_2 (MTP03_11650); propionyl-CoA synthetase: prpE (MTP03_30160).
- Propionyladenylate <=> Propanoate. ATP + Propanoate <=> Diphosphate + Propionyladenylate (R01354, EC 6.2.1.1, 6.2.1.17). Catalysed by acetyl-CoA synthetase: acsA, acs_1, acs_2; propionyl-CoA synthetase: prpE.
- Propanoyl phosphate <=> Propanoyl-CoA. Propanoyl-CoA + Orthophosphate <=> Propanoyl phosphate + CoA (R00921, EC 2.3.1.8). Catalysed by phosphate acetyltransferase: pta (MTP03_42400).
- Enzyme N6-(dihydrolipoyl)lysine => Enzyme N6-(lipoyl)lysine. Enzyme N6-(dihydrolipoyl)lysine + NAD+ <=> Enzyme N6-(lipoyl)lysine + NADH + H+ (R07618, EC 1.8.1.4). Catalysed by dihydrolipoyl dehydrogenase: MTP03_41340.
- Propanoate <=> Propanoyl phosphate. ATP + Propanoate <=> ADP + Propanoyl phosphate (R01353, EC 2.7.2.1). Catalysed by acetate kinase: ackA (MTP03_42390).
- Propenoyl-CoA => Propanoyl-CoA. Propanoyl-CoA + NADP+ <=> Propenoyl-CoA + NADPH + H+ (R00919, EC 1.3.1.-). Catalysed by acrylyl-CoA reductase (NADPH): MTP03_11310.
- beta-Alanine <=> 3-Oxopropanoate. beta-Alanine + 2-Oxoglutarate <=> 3-Oxopropanoate + L-Glutamate (R00908, EC 2.6.1.19). Catalysed by 4-aminobutyrate aminotransferase / (S)-3-amino-2-methylpropionate transaminase / 5-aminovalerate transaminase: MTP03_07530.
- Acetyl-CoA => Malonyl-CoA. ATP + Acetyl-CoA + HCO3- <=> ADP + Orthophosphate + Malonyl-CoA (R00742, EC 6.4.1.2). Catalysed by acetyl-CoA/propionyl-CoA/long-chain acyl-CoA carboxylase, biotin carboxylase, biotin carboxyl carrier protein: MTP03_36840; acetyl-CoA/propionyl-CoA carboxylase carboxyl transferase subunit: MTP03_21010.
- (S)-Methylmalonate semialdehyde => Propanoyl-CoA. (S)-Methylmalonate semialdehyde + CoA + NAD+ <=> Propanoyl-CoA + CO2 + NADH + H+ (R00935, EC 1.2.1.27). Catalysed by malonate-semialdehyde dehydrogenase (acetylating) / methylmalonate-semialdehyde dehydrogenase: MTP03_32980, MTP03_36110, mmsA.
- Succinate <=> Succinyl-CoA. ATP + Succinate + CoA <=> ADP + Orthophosphate + Succinyl-CoA (R00405, EC 6.2.1.5). Catalysed by succinyl-CoA synthetase alpha subunit: MTP03_08720; succinyl-CoA synthetase beta subunit: sucC (MTP03_08710).

## Modules complete in this genome
- Methylcitrate cycle (M00982)
